IMP biosynthesis via de novo pathway in Neomonachus schauinslandi

Class: Purine metabolism. Proteins placed by automatic annotation (unreviewed entries).

Sub-pathway: 5-amino-1-(5-phospho-D-ribosyl)imidazole from N(2)-formyl-N(1)-(5-phospho-D-ribosyl)glycinamide
Step 2 of 2: phosphoribosylformylglycinamidine cyclo-ligase (EC 6.3.3.1); phosphoribosylamine--glycine ligase (EC 6.3.4.13); phosphoribosylglycinamide formyltransferase 1 (EC 2.1.2.2). Genes: GART (A0A2Y9G408)
  2-formamido-N(1)-(5-O-phospho-beta-D-ribosyl)acetamidine + ATP = 5-amino-1-(5-phospho-beta-D-ribosyl)imidazole + ADP + phosphate + H(+) [RHEA:23032]
  5-phospho-beta-D-ribosylamine + glycine + ATP = N(1)-(5-phospho-beta-D-ribosyl)glycinamide + ADP + phosphate + H(+) [RHEA:17453]
  N(1)-(5-phospho-beta-D-ribosyl)glycinamide + (6R)-10-formyltetrahydrofolate = N(2)-formyl-N(1)-(5-phospho-beta-D-ribosyl)glycinamide + (6S)-5,6,7,8-tetrahydrofolate + H(+) [RHEA:15053]

Sub-pathway: 5-amino-1-(5-phospho-D-ribosyl)imidazole-4-carboxamide from 5-amino-1-(5-phospho-D-ribosyl)imidazole-4-carboxylate
Step 1 of 2: phosphoribosylaminoimidazolesuccinocarboxamide synthase (EC 6.3.2.6); phosphoribosylaminoimidazole carboxylase (EC 4.1.1.21). Genes: PAICS (A0A2Y9I0D0), LOC110588151 (A0A8M1MM65)
  5-amino-1-(5-phospho-D-ribosyl)imidazole-4-carboxylate + L-aspartate + ATP = (2S)-2-[5-amino-1-(5-phospho-beta-D-ribosyl)imidazole-4-carboxamido]succinate + ADP + phosphate + 2 H(+) [RHEA:22628]
  5-amino-1-(5-phospho-D-ribosyl)imidazole-4-carboxylate + H(+) = 5-amino-1-(5-phospho-beta-D-ribosyl)imidazole + CO2 [RHEA:10792]
Step 2 of 2: adenylosuccinate lyase (EC 4.3.2.2). Genes: ADSL (A0A2Y9H1T7)
  N(6)-(1,2-dicarboxyethyl)-AMP = fumarate + AMP [RHEA:16853]
  (2S)-2-[5-amino-1-(5-phospho-beta-D-ribosyl)imidazole-4-carboxamido]succinate = 5-amino-1-(5-phospho-beta-D-ribosyl)imidazole-4-carboxamide + fumarate [RHEA:23920]

Sub-pathway: IMP from 5-formamido-1-(5-phospho-D-ribosyl)imidazole-4-carboxamide
Step 1 of 1: IMP cyclohydrolase (EC 3.5.4.10); phosphoribosylaminoimidazolecarboxamide formyltransferase (EC 2.1.2.3). Genes: ATIC (A0A2Y9I4T7), LOC123323668 (A0A8M1M2R1)
  IMP + H2O = 5-formamido-1-(5-phospho-D-ribosyl)imidazole-4-carboxamide [RHEA:18445]
  (6R)-10-formyltetrahydrofolate + 5-amino-1-(5-phospho-beta-D-ribosyl)imidazole-4-carboxamide = 5-formamido-1-(5-phospho-D-ribosyl)imidazole-4-carboxamide + (6S)-5,6,7,8-tetrahydrofolate [RHEA:22192]
  10-formyldihydrofolate + 5-amino-1-(5-phospho-beta-D-ribosyl)imidazole-4-carboxamide = 5-formamido-1-(5-phospho-D-ribosyl)imidazole-4-carboxamide + 7,8-dihydrofolate [RHEA:59144]

Sub-pathway: N(1)-(5-phospho-D-ribosyl)glycinamide from 5-phospho-alpha-D-ribose 1-diphosphate
Step 1 of 2: amidophosphoribosyltransferase (EC 2.4.2.14). Genes: PPAT (A0A2Y9I6R9)
  5-phospho-beta-D-ribosylamine + L-glutamate + diphosphate = 5-phospho-alpha-D-ribose 1-diphosphate + L-glutamine + H2O [RHEA:14905]

Not placed at a step:
Other members. Genes: PFAS (A0A2Y9HFZ0), ATIC (A0A2Y9I9N7)
